One subsystem of EMBL GEMs Clostridium citroniae WAL 17108, a genome-scale metabolic model of Clostridium citroniae WAL 17108: 4 reactions and 8 genes.
The model file names no subsystems; reactions are grouped by the subsystem or pathway that their identifiers have in BiGG, VMH, KEGG or MetaCyc, so a group may be only a fragment of its pathway.

1. D Fructose 1 phosphate D glyceraldehyde 3 phosphate lyase, EC 4.1.2.13
   D-Fructose 1-phosphate ⇌ Dihydroxyacetone phosphate + D-Glyceraldehyde  (cytosol)
   Genes: WP_007860122.1 or fba [WP_007866016_1] or WP_007867148.1 or WP_007871600.1

2. Mannose 1 phosphate guanylyltransferase, EC 2.7.7.13
   GTP + H+ + D-Mannose 1-phosphate → GDP-D-mannose + Diphosphate  (cytosol)
   Genes: WP_007866025.1 or WP_007866700.1

3. L-rhamnose transport via proton symport
   H+ [extracellular space] + L-Rhamnose [extracellular space] → H+ [cytosol] + L-Rhamnose [cytosol]

4. D sorbitol dehydrogenase  D fructose producing, EC 1.1.1.15
   NAD+ + D-Sorbitol → D-Fructose + H+ + NADH  (cytosol)
   Genes: ABID13_RS02400 [WP_007860819_1] or ABID13_RS14445 [WP_007866732_1]

Subsystem: Fructose and mannose metabolism